Proteasomal Pup-dependent pathway in Mycobacterium kyorinense

Class: Protein degradation. Proteins placed by automatic annotation (unreviewed entries).

Other members. Genes: AWC14_24190 (A0A1X1Y9K6), pup (AWC14_24185, A0A1X1Y9K9), prcB (AWC14_24180, A0A1X1Y9V2), prcA (AWC14_24175, A0A1X1Y9W3), pafA (AWC14_24160, A0A1X1YA12)
